EMBL GEMs Leeuwenhoekiella marinoflava DSM 3653: Cell Envelope Biosynthesis
Organism: Leeuwenhoekiella marinoflava DSM 3653
109 reactions and 38 genes.
The model file names no subsystems; reactions are grouped by the subsystem or pathway that their identifiers have in BiGG, VMH, KEGG or MetaCyc, so a group may be only a fragment of its pathway.

1. 3-oxoacyl-[acyl-carrier-protein] reductase (n-C4:0), EC 1.1.1.100
   Acetoacetyl-ACP + H+ + NADPH <=> (3R)-3-Hydroxyacyl-[acyl-carrier protein] + NADP+  (cytosol)
   Genes: WP_073097525.1 or WP_073097637.1 or WP_073098218.1 or WP_073098640.1

2. 3-hydroxyacyl-[acyl-carrier-protein] dehydratase (n-C4:0), EC 4.2.1.58
   (3R)-3-Hydroxyacyl-[acyl-carrier protein] => But-2-enoyl-[acyl-carrier protein] + H2O  (cytosol)
   Genes: WP_073100916.1

3. Enoyl-[acyl-carrier-protein] reductase (NADH) (n-C4:0), EC 2.3.1.-
   But-2-enoyl-[acyl-carrier protein] + H+ + NADH => Butyryl-ACP (n-C4:0ACP) + NAD+  (cytosol)
   Genes: WP_073097084.1 or WP_073099560.1

4. 3-oxoacyl-[acyl-carrier-protein] synthase (n-C6:0), EC 2.3.1.86
   Butyryl-ACP (n-C4:0ACP) + H+ + Malonyl-[acyl-carrier protein] => 3-Oxohexanoyl-[acyl-carrier protein] + Acyl carrier protein + CO2  (cytosol)
   Genes: WP_073095858.1 or WP_073095929.1 or WP_073100918.1

5. 3-oxoacyl-[acyl-carrier-protein] reductase (n-C6:0), EC 2.3.1.86
   3-Oxohexanoyl-[acyl-carrier protein] + H+ + NADPH <=> (R)-3-Hydroxyhexanoyl-[acyl-carrier protein] + NADP+  (cytosol)
   Genes: WP_073097525.1 or WP_073097637.1 or WP_073098218.1 or WP_073098640.1

6. 3-hydroxyacyl-[acyl-carrier-protein] dehydratase (n-C6:0), EC 4.2.1.59
   (R)-3-Hydroxyhexanoyl-[acyl-carrier protein] => H2O + Trans-Hex-2-enoyl-[acyl-carrier protein]  (cytosol)
   Genes: WP_073100916.1

7. Enoyl-[acyl-carrier-protein] reductase (NADH) (n-C6:0), EC 2.3.1.-
   H+ + NADH + Trans-Hex-2-enoyl-[acyl-carrier protein] => Hexanoyl-ACP (n-C6:0ACP) + NAD+  (cytosol)
   Genes: WP_073097084.1 or WP_073099560.1

8. 3-oxoacyl-[acyl-carrier-protein] synthase (n-C8:0), EC 2.3.1.86
   H+ + Hexanoyl-ACP (n-C6:0ACP) + Malonyl-[acyl-carrier protein] => 3-Oxooctanoyl-[acyl-carrier protein] + Acyl carrier protein + CO2  (cytosol)
   Genes: WP_073095858.1 or WP_073095929.1 or WP_073100918.1

9. 3-oxoacyl-[acyl-carrier-protein] reductase (n-C8:0), EC 2.3.1.86
   3-Oxooctanoyl-[acyl-carrier protein] + H+ + NADPH <=> (R)-3-Hydroxyoctanoyl-[acyl-carrier protein] + NADP+  (cytosol)
   Genes: WP_073097525.1 or WP_073097637.1 or WP_073098218.1 or WP_073098640.1

10. 3-hydroxyacyl-[acyl-carrier-protein] dehydratase (n-C8:0), EC 4.2.1.59
   (R)-3-Hydroxyoctanoyl-[acyl-carrier protein] => H2O + Trans-Oct-2-enoyl-[acyl-carrier protein]  (cytosol)
   Genes: WP_073100916.1

11. Enoyl-[acyl-carrier-protein] reductase (NADH) (n-C8:0), EC 2.3.1.-
   H+ + NADH + Trans-Oct-2-enoyl-[acyl-carrier protein] => NAD+ + Octanoyl-ACP (n-C8:0ACP)  (cytosol)
   Genes: WP_073097084.1 or WP_073099560.1

12. 3-oxoacyl-[acyl-carrier-protein] synthase (n-C10:0), EC 2.3.1.86
   H+ + Malonyl-[acyl-carrier protein] + Octanoyl-ACP (n-C8:0ACP) => 3-Oxodecanoyl-[acyl-carrier protein] + Acyl carrier protein + CO2  (cytosol)
   Genes: WP_073095858.1 or WP_073095929.1 or WP_073100918.1

13. 3-oxoacyl-[acyl-carrier-protein] reductase (n-C10:0), EC 2.3.1.86
   3-Oxodecanoyl-[acyl-carrier protein] + H+ + NADPH <=> (R)-3-Hydroxydecanoyl-[acyl-carrier protein] + NADP+  (cytosol)
   Genes: WP_073097525.1 or WP_073097637.1 or WP_073098218.1 or WP_073098640.1

14. 3-hydroxyacyl-[acyl-carrier-protein] dehydratase (n-C10:0), EC 4.2.1.59
   (R)-3-Hydroxydecanoyl-[acyl-carrier protein] => H2O + Trans-Dec-2-enoyl-[acyl-carrier protein]  (cytosol)
   Genes: WP_073100916.1

15. Enoyl-[acyl-carrier-protein] reductase (NADH) (n-C10:0), EC 2.3.1.-
   H+ + NADH + Trans-Dec-2-enoyl-[acyl-carrier protein] => Decanoyl-ACP (n-C10:0ACP) + NAD+  (cytosol)
   Genes: WP_073097084.1 or WP_073099560.1

16. 3-oxoacyl-[acyl-carrier-protein] synthase (n-C12:0), EC 2.3.1.86
   Decanoyl-ACP (n-C10:0ACP) + H+ + Malonyl-[acyl-carrier protein] => 3-Oxododecanoyl-[acyl-carrier protein] + Acyl carrier protein + CO2  (cytosol)
   Genes: WP_073095858.1 or WP_073095929.1 or WP_073100918.1

17. 3-oxoacyl-[acyl-carrier-protein] reductase (n-C12:0), EC 2.3.1.86
   3-Oxododecanoyl-[acyl-carrier protein] + H+ + NADPH <=> (R)-3-Hydroxydodecanoyl-[acyl-carrier protein] + NADP+  (cytosol)
   Genes: WP_073097525.1 or WP_073097637.1 or WP_073098218.1 or WP_073098640.1

18. 3-hydroxyacyl-[acyl-carrier-protein] dehydratase (n-C12:0), EC 4.2.1.59
   (R)-3-Hydroxydodecanoyl-[acyl-carrier protein] => H2O + Trans-Dodec-2-enoyl-[acyl-carrier protein]  (cytosol)
   Genes: WP_073100916.1

19. Enoyl-[acyl-carrier-protein] reductase (NADH) (n-C12:0), EC 2.3.1.-
   H+ + NADH + Trans-Dodec-2-enoyl-[acyl-carrier protein] => Dodecanoyl-ACP (n-C12:0ACP) + NAD+  (cytosol)
   Genes: WP_073097084.1 or WP_073099560.1

20. 3-oxoacyl-[acyl-carrier-protein] synthase (n-C14:0), EC 2.3.1.86
   Dodecanoyl-ACP (n-C12:0ACP) + H+ + Malonyl-[acyl-carrier protein] => 3-Oxotetradecanoyl-[acyl-carrier protein] + Acyl carrier protein + CO2  (cytosol)
   Genes: WP_073095858.1 or WP_073095929.1 or WP_073100918.1

21. 3-oxoacyl-[acyl-carrier-protein] reductase (n-C14:0), EC 2.3.1.86
   3-Oxotetradecanoyl-[acyl-carrier protein] + H+ + NADPH <=> (R)-3-Hydroxytetradecanoyl-[acyl-carrier protein] + NADP+  (cytosol)
   Genes: WP_073097525.1 or WP_073097637.1 or WP_073098218.1 or WP_073098640.1

22. 3-hydroxyacyl-[acyl-carrier-protein] dehydratase (n-C14:0), EC 4.2.1.59
   (R)-3-Hydroxytetradecanoyl-[acyl-carrier protein] => H2O + Trans-Tetradec-2-enoyl-[acyl-carrier protein]  (cytosol)
   Genes: WP_073100916.1

23. Enoyl-[acyl-carrier-protein] reductase (NADH) (n-C14:0), EC 2.3.1.-
   H+ + NADH + Trans-Tetradec-2-enoyl-[acyl-carrier protein] => Myristoyl-ACP (n-C14:0ACP) + NAD+  (cytosol)
   Genes: WP_073097084.1 or WP_073099560.1

24. 3-oxoacyl-[acyl-carrier-protein] synthase (n-C16:0), EC 2.3.1.86
   H+ + Malonyl-[acyl-carrier protein] + Myristoyl-ACP (n-C14:0ACP) => 3-Oxohexadecanoyl-[acyl-carrier protein] + Acyl carrier protein + CO2  (cytosol)
   Genes: WP_073095858.1 or WP_073095929.1 or WP_073100918.1

25. 3-oxoacyl-[acyl-carrier-protein] reductase (n-C16:0), EC 2.3.1.86
   3-Oxohexadecanoyl-[acyl-carrier protein] + H+ + NADPH <=> R-3-hydroxypalmitoyl-[acyl-carrier protein] + NADP+  (cytosol)
   Genes: WP_073097525.1 or WP_073097637.1 or WP_073098218.1 or WP_073098640.1

26. 3-hydroxyacyl-[acyl-carrier-protein] dehydratase (n-C16:0), EC 4.2.1.59
   R-3-hydroxypalmitoyl-[acyl-carrier protein] => H2O + Trans-Hexadec-2-enoyl-[acyl-carrier protein]  (cytosol)
   Genes: WP_073100916.1

27. Enoyl-[acyl-carrier-protein] reductase (NADH) (n-C16:0), EC 1.3.1.9
   H+ + NADH + Trans-Hexadec-2-enoyl-[acyl-carrier protein] => NAD+ + Palmitoyl-ACP (n-C16:0ACP)  (cytosol)
   Genes: WP_073097084.1 or WP_073099560.1

28. 3-oxoacyl-[acyl-carrier-protein] synthase (n-C18:0), EC 2.3.1.41
   H+ + Malonyl-[acyl-carrier protein] + Palmitoyl-ACP (n-C16:0ACP) => 3-Oxooctadecanoyl-[acyl-carrier protein] + Acyl carrier protein + CO2  (cytosol)
   Genes: WP_073095858.1 or WP_073095929.1 or WP_073100918.1

29. 3-oxoacyl-[acyl-carrier-protein] reductase (n-C18:0), EC 1.1.1.100
   3-Oxooctadecanoyl-[acyl-carrier protein] + H+ + NADPH <=> (R)-3-Hydroxyoctadecanoyl-[acyl-carrier protein] + NADP+  (cytosol)
   Genes: WP_073097525.1 or WP_073097637.1 or WP_073098218.1 or WP_073098640.1

30. 3-hydroxyacyl-[acyl-carrier-protein] dehydratase (n-C18:0), EC 4.2.1.61
   (R)-3-Hydroxyoctadecanoyl-[acyl-carrier protein] => H2O + Trans-octadec-2-enoyl-[acyl-carrier protein]  (cytosol)
   Genes: WP_073100916.1

31. Enoyl-[acyl-carrier-protein] reductase (NADH) (n-C18:0), EC 1.3.1.9
   H+ + NADH + Trans-octadec-2-enoyl-[acyl-carrier protein] => NAD+ + Octadecanoyl-ACP (n-C18:0ACP)  (cytosol)
   Genes: WP_073097084.1 or WP_073099560.1

32. Enoyl-[acyl-carrier-protein] reductase (NADPH) (n-C18:0), EC 1.3.1.10
   H+ + NADPH + Trans-octadec-2-enoyl-[acyl-carrier protein] => NADP+ + Octadecanoyl-ACP (n-C18:0ACP)  (cytosol)
   Genes: WP_073097084.1

33. Acyl-[acyl-carrier-protein] synthetase (n-C14:0), EC 6.2.1.20
   Acyl carrier protein + ATP + Tetradecanoate (n-C14:0) => AMP + Myristoyl-ACP (n-C14:0ACP) + Diphosphate  (cytosol)

34. Fatty-acyl-ACP hydrolase, EC 3.1.2.14
   H2O + Myristoyl-ACP (n-C14:0ACP) => Acyl carrier protein + H+ + Tetradecanoate (n-C14:0)  (cytosol)
   Genes: WP_083557827.1

35. Acyl-[acyl-carrier-protein] synthetase  (n-C14:1), EC 6.2.1.20
   Acyl carrier protein + ATP + Tetradecenoate (n-C14:1) => AMP + Diphosphate + Cis-tetradec-7-enoyl-[acyl-carrier protein] (n-C14:1)  (cytosol)

36. 3-oxoacyl-[acyl-carrier-protein] synthase (n-C16:1), EC 2.3.1.41
   H+ + Malonyl-[acyl-carrier protein] + Cis-tetradec-7-enoyl-[acyl-carrier protein] (n-C14:1) => 3-oxo-cis-palm-9-eoyl-[acyl-carrier protein] + Acyl carrier protein + CO2  (cytosol)
   Genes: WP_073095858.1 or WP_073095929.1 or WP_073100918.1

37. 3-oxoacyl-[acyl-carrier-protein] reductase (n-C16:1), EC 1.1.1.100
   3-oxo-cis-palm-9-eoyl-[acyl-carrier protein] + H+ + NADPH => (R)-3-hydroxy-cis-palm-9-eoyl-[acyl-carrier protein] + NADP+  (cytosol)
   Genes: WP_073097525.1 or WP_073097637.1 or WP_073098218.1 or WP_073098640.1

38. 3-hydroxyacyl-[acyl-carrier-protein] dehydratase (n-C16:1), EC 4.2.1.61
   (R)-3-hydroxy-cis-palm-9-eoyl-[acyl-carrier protein] => H2O + Trans-3-cis-9-palmitoleoyl-[acyl-carrier protein]  (cytosol)
   Genes: WP_073100916.1

39. Enoyl-[acyl-carrier-protein] reductase (NADH) (n-C16:1), EC 1.3.1.9
   H+ + NADH + Trans-3-cis-9-palmitoleoyl-[acyl-carrier protein] => Cis-hexadec-9-enoyl-[acyl-carrier protein] (n-C16:1) + NAD+  (cytosol)
   Genes: WP_073097084.1 or WP_073099560.1

40. 3-oxoacyl-[acyl-carrier-protein] synthase (n-C18:1), EC 2.3.1.179
   H+ + Cis-hexadec-9-enoyl-[acyl-carrier protein] (n-C16:1) + Malonyl-[acyl-carrier protein] => 3-oxo-cis-vacc-11-enoyl-[acyl-carrier protein] + Acyl carrier protein + CO2  (cytosol)
   Genes: WP_073095858.1 or WP_073095929.1

41. 3-oxoacyl-[acyl-carrier-protein] reductase (n-C18:1), EC 1.1.1.100
   3-oxo-cis-vacc-11-enoyl-[acyl-carrier protein] + H+ + NADPH => (R)-3-hydroxy-cis-vacc-11-enoyl-[acyl-carrier protein] + NADP+  (cytosol)
   Genes: WP_073097525.1 or WP_073097637.1 or WP_073098218.1 or WP_073098640.1

42. 3-hydroxyacyl-[acyl-carrier-protein] dehydratase (n-C18:1), EC 4.2.1.61
   (R)-3-hydroxy-cis-vacc-11-enoyl-[acyl-carrier protein] => H2O + Trans-3-cis-11-vacceoyl-[acyl-carrier protein]  (cytosol)
   Genes: WP_073100916.1

43. Enoyl-[acyl-carrier-protein] reductase (NADH) (n-C18:1), EC 1.3.1.9
   H+ + NADH + Trans-3-cis-11-vacceoyl-[acyl-carrier protein] => NAD+ + Cis-octadec-11-enoyl-[acyl-carrier protein] (n-C18:1)  (cytosol)
   Genes: WP_073097084.1 or WP_073099560.1

44. Enoyl-[acyl-carrier-protein] reductase (NADPH) (n-C18:1), EC 1.3.1.10
   H+ + NADPH + Trans-3-cis-11-vacceoyl-[acyl-carrier protein] => NADP+ + Cis-octadec-11-enoyl-[acyl-carrier protein] (n-C18:1)  (cytosol)
   Genes: WP_073097084.1

45. Acyl-[acyl-carrier-protein] synthetase  (n-C16:1)
   Acyl carrier protein + ATP + Hexadecenoate (n-C16:1) => AMP + Cis-hexadec-9-enoyl-[acyl-carrier protein] (n-C16:1) + Diphosphate  (cytosol)

46. Fatty-acyl-ACP hydrolase, EC 3.1.2.14
   H2O + Cis-hexadec-9-enoyl-[acyl-carrier protein] (n-C16:1) => Acyl carrier protein + H+ + Hexadecenoate (n-C16:1)  (cytosol)
   Genes: WP_083557827.1

47. Acyl-[acyl-carrier-protein] synthetase  (n-C12:0), EC 6.2.1.
   Acyl carrier protein + ATP + Dodecanoate (n-C12:0) => AMP + Dodecanoyl-ACP (n-C12:0ACP) + Diphosphate  (cytosol)

48. Fatty-acyl-ACP hydrolase, EC 3.1.2.21
   Dodecanoyl-ACP (n-C12:0ACP) + H2O => Acyl carrier protein + Dodecanoate (n-C12:0) + H+  (cytosol)
   Genes: WP_083557827.1

49. Acyl-[acyl-carrier-protein] synthetase  (n-C10:0), EC 6.2.1.20
   Acyl carrier protein + ATP + Decanoate (n-C10:0) => AMP + Decanoyl-ACP (n-C10:0ACP) + Diphosphate  (cytosol)

50. Fatty-acyl-ACP hydrolase, EC 3.1.2.21
   Decanoyl-ACP (n-C10:0ACP) + H2O => Acyl carrier protein + Decanoate (n-C10:0) + H+  (cytosol)
   Genes: WP_083557827.1

51. Acyl-[acyl-carrier-protein] synthetase  (n-C8:0), EC 6.2.1.
   Acyl carrier protein + ATP + Octanoate (n-C8:0) => AMP + Octanoyl-ACP (n-C8:0ACP) + Diphosphate  (cytosol)

52. Fatty-acyl-ACP hydrolase, EC 3.1.2.21
   H2O + Octanoyl-ACP (n-C8:0ACP) => Acyl carrier protein + H+ + Octanoate (n-C8:0)  (cytosol)
   Genes: WP_083557827.1

53. Enoyl-[acyl-carrier-protein] reductase (NADPH) (n-C16:1), EC 1.3.1.10
   H+ + NADPH + Trans-3-cis-9-palmitoleoyl-[acyl-carrier protein] => Cis-hexadec-9-enoyl-[acyl-carrier protein] (n-C16:1) + NADP+  (cytosol)
   Genes: WP_073097084.1

54. Fatty-acyl-ACP hydrolase, EC 3.1.2.14
   H2O + Cis-tetradec-7-enoyl-[acyl-carrier protein] (n-C14:1) => Acyl carrier protein + H+ + Tetradecenoate (n-C14:1)  (cytosol)
   Genes: WP_083557827.1

55. Fatty-acyl-ACP hydrolase, EC 3.1.2.14
   H2O + Palmitoyl-ACP (n-C16:0ACP) => Acyl carrier protein + H+ + Hexadecanoate (n-C16:0)  (cytosol)
   Genes: WP_083557827.1

56. Enoyl-[acyl-carrier-protein] reductase (NADPH) (n-C16:0), EC 1.3.1.10
   H+ + NADPH + Trans-Hexadec-2-enoyl-[acyl-carrier protein] => NADP+ + Palmitoyl-ACP (n-C16:0ACP)  (cytosol)
   Genes: WP_073097084.1

57. Enoyl-[acyl-carrier-protein] reductase (NADPH) (n-C14:0), EC 2.3.1.86
   H+ + NADPH + Trans-Tetradec-2-enoyl-[acyl-carrier protein] => Myristoyl-ACP (n-C14:0ACP) + NADP+  (cytosol)
   Genes: WP_073097084.1

58. Enoyl-[acyl-carrier-protein] reductase (NADPH) (n-C12:0), EC 2.3.1.86
   H+ + NADPH + Trans-Dodec-2-enoyl-[acyl-carrier protein] => Dodecanoyl-ACP (n-C12:0ACP) + NADP+  (cytosol)
   Genes: WP_073097084.1

59. Enoyl-[acyl-carrier-protein] reductase (NADPH) (n-C10:0), EC 2.3.1.86
   H+ + NADPH + Trans-Dec-2-enoyl-[acyl-carrier protein] => Decanoyl-ACP (n-C10:0ACP) + NADP+  (cytosol)
   Genes: WP_073097084.1

60. Trans-2-decenoyl-ACP isomerase
   Trans-Dec-2-enoyl-[acyl-carrier protein] <=> Cis-dec-3-enoyl-[acyl-carrier protein] (n-C10:1)  (cytosol)
   Genes: WP_073100916.1

61. 3-oxoacyl-[acyl-carrier-protein] synthase (n-C12:1), EC 2.3.1.41
   Cis-dec-3-enoyl-[acyl-carrier protein] (n-C10:1) + H+ + Malonyl-[acyl-carrier protein] => 3-oxo-cis-dodec-5-enoyl-[acyl-carrier protein] + Acyl carrier protein + CO2  (cytosol)
   Genes: WP_073095858.1 or WP_073095929.1 or WP_073100918.1

62. 3-oxoacyl-[acyl-carrier-protein] reductase (n-C12:1), EC 1.1.1.100
   3-oxo-cis-dodec-5-enoyl-[acyl-carrier protein] + H+ + NADPH => (R)-3-hydroxy-cis-dodec-5-enoyl-[acyl-carrier protein] + NADP+  (cytosol)
   Genes: WP_073097525.1 or WP_073097637.1 or WP_073098218.1 or WP_073098640.1

63. 3-hydroxyacyl-[acyl-carrier-protein] dehydratase (n-C12:1), EC 4.2.1.61
   (R)-3-hydroxy-cis-dodec-5-enoyl-[acyl-carrier protein] => H2O + Trans-3-cis-5-dodecenoyl-[acyl-carrier protein]  (cytosol)
   Genes: WP_073100916.1

64. Enoyl-[acyl-carrier-protein] reductase (NADH) (n-C12:1), EC 1.3.1.9
   H+ + NADH + Trans-3-cis-5-dodecenoyl-[acyl-carrier protein] => Cis-dodec-5-enoyl-[acyl-carrier protein] (n-C12:1) + NAD+  (cytosol)
   Genes: WP_073097084.1 or WP_073099560.1

65. 3-oxoacyl-[acyl-carrier-protein] synthase (n-C14:1), EC 2.3.1.41
   Cis-dodec-5-enoyl-[acyl-carrier protein] (n-C12:1) + H+ + Malonyl-[acyl-carrier protein] => 3-oxo-cis-myristol-7-eoyl-[acyl-carrier protein] + Acyl carrier protein + CO2  (cytosol)
   Genes: WP_073095858.1 or WP_073095929.1 or WP_073100918.1

66. 3-oxoacyl-[acyl-carrier-protein] reductase (n-C14:1), EC 1.1.1.100
   3-oxo-cis-myristol-7-eoyl-[acyl-carrier protein] + H+ + NADPH => (R)-3-hydroxy-cis-myristol-7-eoyl-[acyl-carrier protein] + NADP+  (cytosol)
   Genes: WP_073097525.1 or WP_073097637.1 or WP_073098218.1 or WP_073098640.1

67. 3-hydroxyacyl-[acyl-carrier-protein] dehydratase (n-C14:1), EC 4.2.1.61
   (R)-3-hydroxy-cis-myristol-7-eoyl-[acyl-carrier protein] => H2O + Trans-3-cis-7-myristoleoyl-[acyl-carrier protein]  (cytosol)
   Genes: WP_073100916.1

68. Enoyl-[acyl-carrier-protein] reductase (NADH) (n-C14:1), EC 1.3.1.9
   H+ + NADH + Trans-3-cis-7-myristoleoyl-[acyl-carrier protein] => NAD+ + Cis-tetradec-7-enoyl-[acyl-carrier protein] (n-C14:1)  (cytosol)
   Genes: WP_073097084.1 or WP_073099560.1

69. Enoyl-[acyl-carrier-protein] reductase (NADPH) (n-C14:1), EC 1.3.1.10
   H+ + NADPH + Trans-3-cis-7-myristoleoyl-[acyl-carrier protein] => NADP+ + Cis-tetradec-7-enoyl-[acyl-carrier protein] (n-C14:1)  (cytosol)
   Genes: WP_073097084.1

70. Enoyl-[acyl-carrier-protein] reductase (NADPH) (n-C12:1), EC 1.3.1.10
   H+ + NADPH + Trans-3-cis-5-dodecenoyl-[acyl-carrier protein] => Cis-dodec-5-enoyl-[acyl-carrier protein] (n-C12:1) + NADP+  (cytosol)
   Genes: WP_073097084.1

71. Enoyl-[acyl-carrier-protein] reductase (NADPH) (n-C8:0), EC 2.3.1.86
   H+ + NADPH + Trans-Oct-2-enoyl-[acyl-carrier protein] => NADP+ + Octanoyl-ACP (n-C8:0ACP)  (cytosol)
   Genes: WP_073097084.1

72. Enoyl-[acyl-carrier-protein] reductase (NADPH) (n-C6:0), EC 2.3.1.86
   H+ + NADPH + Trans-Hex-2-enoyl-[acyl-carrier protein] => Hexanoyl-ACP (n-C6:0ACP) + NADP+  (cytosol)
   Genes: WP_073097084.1

73. Enoyl-[acyl-carrier-protein] reductase (NADPH) (n-C4:0), EC 2.3.1.86
   But-2-enoyl-[acyl-carrier protein] + H+ + NADPH => Butyryl-ACP (n-C4:0ACP) + NADP+  (cytosol)
   Genes: WP_073097084.1

74. D-alanine-D-alanine ligase (reversible), EC 6.3.2.4
   2 D-Alanine + ATP <=> ADP + D-Alanyl-D-alanine + H+ + Phosphate  (cytosol)
   Genes: WP_073100354.1

75. UDP-N-acetylmuramoyl-L-alanyl-D-glutamyl-meso-2,6-diaminopimeloyl-D-alanyl-D-alanine synthetase, EC 6.3.2.10
   D-Alanyl-D-alanine + ATP + UDP-N-acetylmuramoyl-L-alanyl-D-gamma-glutamyl-meso-2,6-diaminopimelate => ADP + H+ + Phosphate + UDP-N-acetylmuramoyl-L-alanyl-D-glutamyl-meso-2,6-diaminopimeloyl-D-alanyl-D-alanine  (cytosol)
   Genes: WP_073100029.1

76. Phospho-N-acetylmuramoyl-pentapeptide-transferase (meso-2,6-diaminopimelate), EC 2.7.8.13
   Undecaprenyl phosphate + UDP-N-acetylmuramoyl-L-alanyl-D-glutamyl-meso-2,6-diaminopimeloyl-D-alanyl-D-alanine => Undecaprenyl-diphospho-N-acetylmuramoyl-L-alanyl-D-glutamyl-meso-2,6-diaminopimeloyl-D-alanyl-D-alanine + UMP  (cytosol)
   Genes: WP_073098685.1

77. UDP-N-acetylglucosamine-N-acetylmuramyl-(pentapeptide)pyrophosphoryl-undecaprenol N-acetylglucosamine transferase, EC 2.4.1.227
   UDP-N-acetyl-D-glucosamine + Undecaprenyl-diphospho-N-acetylmuramoyl-L-alanyl-D-glutamyl-meso-2,6-diaminopimeloyl-D-alanyl-D-alanine => H+ + Undecaprenyl-diphospho-N-acetylmuramoyl-(N-acetylglucosamine)-L-ala-D-glu-meso-2,6-diaminopimeloyl-D-ala-D-ala + UDP  (cytosol)
   Genes: WP_073098682.1

78. Fatty-acid-CoA thioesterase (tetradecanoate), EC 3.1.2.2
   H2O + Tetradecanoyl-CoA (n-C14:0CoA) => CoA + H+ + Tetradecanoate (n-C14:0)  (cytosol)
   Genes: WP_073099045.1

79. Fatty-acid-CoA thioesterase (hexadecanoate), EC 3.1.2.22
   H2O + Palmitoyl-CoA (n-C16:0CoA) => CoA + H+ + Hexadecanoate (n-C16:0)  (cytosol)
   Genes: WP_073099045.1

80. Fatty-acid-CoA ligase (tetradecenoate transport via vectoral Co-A coupling)
   ATP [cytosol] + CoA [cytosol] + H+ [periplasm] + Tetradecenoate (n-C14:1) [periplasm] => AMP [cytosol] + H+ [cytosol] + Diphosphate [cytosol] + Tetradecenoyl-CoA (n-C14:1CoA) [cytosol]

81. Fatty-acid-CoA ligase (hexadecenoate transport via vectoral Co-A coupling)
   ATP [cytosol] + CoA [cytosol] + H+ [periplasm] + Hexadecenoate (n-C16:1) [periplasm] => AMP [cytosol] + H+ [cytosol] + Hexadecenoyl-CoA (n-C16:1CoA) [cytosol] + Diphosphate [cytosol]

82. Fatty-acid-CoA thioesterase (hexadecenoate)
   H2O + Hexadecenoyl-CoA (n-C16:1CoA) => CoA + H+ + Hexadecenoate (n-C16:1)  (cytosol)
   Genes: WP_073099045.1

83. Fatty-acid-CoA ligase (octadecanoate transport via vectoral Co-A coupling)
   ATP [cytosol] + CoA [cytosol] + H+ [periplasm] + Octadecanoate (n-C18:0) [periplasm] => AMP [cytosol] + H+ [cytosol] + Diphosphate [cytosol] + Stearoyl-CoA (n-C18:0CoA) [cytosol]

84. Fatty-acid-CoA ligase (octadecenoate transport via vectoral Co-A coupling)
   ATP [cytosol] + CoA [cytosol] + H+ [periplasm] + Octadecenoate (n-C18:1) [periplasm] => AMP [cytosol] + H+ [cytosol] + Octadecenoyl-CoA (n-C18:1CoA) [cytosol] + Diphosphate [cytosol]

85. Glucosamine-1-phosphate N-acetyltransferase, EC 2.3.1.157
   Acetyl-CoA + D-Glucosamine 1-phosphate => N-Acetyl-D-glucosamine 1-phosphate + CoA + H+  (cytosol)
   Genes: WP_073098929.1

86. UDP-N-acetylglucosamine diphosphorylase, EC 2.7.7.23
   N-Acetyl-D-glucosamine 1-phosphate + H+ + UTP => Diphosphate + UDP-N-acetyl-D-glucosamine  (cytosol)
   Genes: WP_073098929.1

87. UDP-N-acetylglucosamine 1-carboxyvinyltransferase, EC 2.5.1.7
   Phosphoenolpyruvate + UDP-N-acetyl-D-glucosamine => Phosphate + UDP-N-acetyl-3-O-(1-carboxyvinyl)-D-glucosamine  (cytosol)
   Genes: WP_073099856.1

88. UDP-N-acetylenolpyruvoylglucosamine reductase, EC 1.3.1.98
   H+ + NADPH + UDP-N-acetyl-3-O-(1-carboxyvinyl)-D-glucosamine => NADP+ + UDP-N-acetylmuramate  (cytosol)
   Genes: WP_073100537.1

89. UDP-N-acetylmuramoyl-L-alanine synthetase, EC 6.3.2.8
   L-Alanine + ATP + UDP-N-acetylmuramate => ADP + H+ + Phosphate + UDP-N-acetylmuramoyl-L-alanine  (cytosol)
   Genes: WP_073098681.1 or WP_073100063.1

90. UDP-N-acetylmuramoyl-L-alanyl-D-glutamate synthetase, EC 6.3.2.9
   ATP + D-Glutamate + UDP-N-acetylmuramoyl-L-alanine => ADP + H+ + Phosphate + UDP-N-acetylmuramoyl-L-alanyl-D-glutamate  (cytosol)
   Genes: WP_073098684.1

91. UDP-N-acetylmuramoyl-L-alanyl-D-glutamyl-meso-2,6-diaminopimelate synthetase, EC 6.3.2.13
   Meso-2,6-Diaminoheptanedioate + ATP + UDP-N-acetylmuramoyl-L-alanyl-D-glutamate => ADP + H+ + Phosphate + UDP-N-acetylmuramoyl-L-alanyl-D-gamma-glutamyl-meso-2,6-diaminopimelate  (cytosol)
   Genes: WP_073098686.1

92. Alpha-D-glucose cytidylyltransferase, EC 2.7.7.33
   CTP + D-Glucose 1-phosphate + H+ <=> Diphosphate + CDP-glucose  (cytosol)

93. CDP glucose 4 6 dehydratase, EC 4.2.1.45
   CDP-glucose => H2O + CDP-4-dehydro-6-deoxy-D-glucose  (cytosol)

94. CDP 4 dehydro 6 deoxyglucose reductase
   H+ + NADH + CDP-4-dehydro-6-deoxy-D-glucose => H2O + NAD+ + CDP-4-dehydro-3-6-dideoxy-D-glucose  (cytosol)

95. CDP abequose synthase
   H+ + NADH + CDP-4-dehydro-3-6-dideoxy-D-glucose => NAD+ + CDP-abequose  (cytosol)

96. Glucose-1-phosphate thymidylyltransferase, EC 2.7.7.24
   DTTP + D-Glucose 1-phosphate + H+ => DTDPglucose + Diphosphate  (cytosol)
   Genes: WP_073099488.1 or WP_073100375.1

97. DTDPglucose 4,6-dehydratase, EC 4.2.1.46
   DTDPglucose => DTDP-4-dehydro-6-deoxy-D-glucose + H2O  (cytosol)
   Genes: WP_073099489.1 or WP_073100378.1

98. DTDP-4-dehydrorhamnose 3,5-epimerase, EC 5.1.3.13
   DTDP-4-dehydro-6-deoxy-D-glucose => DTDP-4-dehydro-6-deoxy-L-mannose  (cytosol)
   Genes: WP_073100376.1

99. DTDP-4-dehydrorhamnose reductase, EC 1.1.1.133
   DTDP-4-dehydro-6-deoxy-L-mannose + H+ + NADPH => DTDP-L-rhamnose + NADP+  (cytosol)
   Genes: WP_073100377.1

100. UTP-glucose-1-phosphate uridylyltransferase (irreversible), EC 2.7.7.9
   D-Glucose 1-phosphate + H+ + UTP => Diphosphate + UDPglucose  (cytosol)
   Genes: WP_073095701.1

101. UDPglucose 6-dehydrogenase, EC 1.1.1.22
   H2O + 2 NAD+ + UDPglucose => 3 H+ + 2 NADH + UDP-D-glucuronate  (cytosol)
   Genes: WP_073100374.1

102. Glutamine-fructose-6-phosphate transaminase, EC 2.6.1.16
   D-Fructose 6-phosphate + L-Glutamine => D-Glucosamine 6-phosphate + L-Glutamate  (cytosol)
   Genes: WP_073096160.1

103. Glutamate racemase, EC 5.1.1.3
   D-Glutamate <=> L-Glutamate  (cytosol)
   Genes: WP_073098777.1

104. O-antigen Acetyl-Transferase
   Acetyl-CoA + Undecaprenyl diphosphate galactose-rhamnose-mannose-abequose => CoA + Undecaprenyl diphosphate galactose-rhamnose-mannose-abequose-acetyl  (cytosol)

105. Undecaprenyl-diphosphatase
   H2O + Undecaprenyl diphosphate => H+ + Phosphate + Undecaprenyl phosphate  (cytosol)
   Genes: WP_073096281.1 or WP_073100020.1

106. Undecaprenyl phosphate 4-amino-4-deoxy L-arabinose synthase
   Undecaprenyl phosphate + Uridine 5''-diphospho-{beta}-4-deoxy-4-amino-L-arabinose => Undecaprenyl phosphate-4-amino-4-deoxy-L-arabinose + UDP  (cytosol)
   Genes: WP_073100458.1

107. Undecaprenyl-diphosphatase (periplasm)
   H2O + Undecaprenyl diphosphate => H+ + Phosphate + Undecaprenyl phosphate  (extracellular space)
   Genes: WP_073096281.1

108. GDP-mannose phyrophosphatase, EC 3.6.1.21
   GDP-D-mannose + H2O => GMP + 2 H+ + D-Mannose 1-phosphate  (cytosol)
   Genes: WP_073096266.1

109. Mannose-1-phosphate guanylyltransferase (GDP), EC 2.7.7.22
   GDP + H+ + D-Mannose 1-phosphate => GDP-D-mannose + Phosphate  (cytosol)
   Genes: WP_083557962.1

Genes: WP_073100916.1, WP_073097525.1, WP_073097637.1, WP_073098218.1, WP_073098640.1, WP_073095858.1, WP_073095929.1, WP_073100918.1, WP_073100354.1, WP_073097084.1, WP_073099560.1, WP_083557827.1, WP_073099045.1, WP_073098929.1, WP_073099488.1, WP_073100375.1, WP_073095701.1, WP_073096266.1, WP_073096160.1, WP_073098777.1, WP_083557962.1, WP_073098685.1, WP_073100376.1, WP_073100377.1, WP_073099489.1, WP_073100378.1, WP_073098686.1, WP_073099856.1, WP_073098682.1, WP_073098684.1, WP_073098681.1, WP_073100063.1, WP_073100537.1, WP_073096281.1, WP_073100020.1, WP_073100374.1, WP_073100029.1, WP_073100458.1